# Lus10027573.g targets (part 4 of 5)

Organism: Linum usitatissimum
Source: PlantRegMap
Method: promoter scan with the factor's binding motif, no further support

Genes with the motif in their promoter, continued:
Lus10025448.g, Lus10022333.g, Lus10043219.g, Lus10043024.g, Lus10002257.g, Lus10037064.g, Lus10032369.g, Lus10017879.g, Lus10014674.g, Lus10025614.g, Lus10004615.g, Lus10018662.g, Lus10008270.g, Lus10034441.g, Lus10011095.g, Lus10026421.g, Lus10018591.g, Lus10033877.g, Lus10033125.g, Lus10026162.g, Lus10024524.g, Lus10031196.g, Lus10015050.g, Lus10011378.g, Lus10042561.g,
Lus10023065.g, Lus10018567.g, Lus10003245.g, Lus10034746.g, Lus10038455.g, Lus10031571.g, Lus10025459.g, Lus10024324.g, Lus10015367.g, Lus10019685.g, Lus10018067.g, Lus10021946.g, Lus10039294.g, Lus10029019.g, Lus10034019.g, Lus10033177.g, Lus10026598.g, Lus10041022.g, Lus10038674.g, Lus10028642.g, Lus10002836.g, Lus10003689.g, Lus10008254.g, Lus10030042.g, Lus10033860.g,
Lus10005635.g, Lus10019903.g, Lus10008566.g, Lus10013972.g, Lus10030427.g, Lus10007838.g, Lus10025671.g, Lus10008640.g, Lus10005168.g, Lus10004403.g, Lus10042232.g, Lus10010903.g, Lus10009701.g, Lus10028598.g, Lus10028418.g, Lus10002480.g, Lus10039022.g, Lus10041827.g, Lus10035077.g, Lus10020334.g, Lus10017623.g, Lus10021977.g, Lus10002990.g, Lus10023821.g, Lus10030838.g,
Lus10041558.g, Lus10040883.g, Lus10007615.g, Lus10015022.g, Lus10027589.g, Lus10001195.g, Lus10026736.g, Lus10031392.g, Lus10035609.g, Lus10031128.g, Lus10012140.g, Lus10005872.g, Lus10027974.g, Lus10011492.g, Lus10038746.g, Lus10007459.g, Lus10017603.g, Lus10013789.g, Lus10005755.g, Lus10015763.g, Lus10025419.g, Lus10030075.g, Lus10021015.g, Lus10015119.g, Lus10008993.g,
Lus10020682.g, Lus10034675.g, Lus10024298.g, Lus10005038.g, Lus10031929.g, Lus10040300.g, Lus10031373.g, Lus10010674.g, Lus10014302.g, Lus10001837.g, Lus10028564.g, Lus10027553.g, Lus10036952.g, Lus10002724.g, Lus10004323.g, Lus10029226.g, Lus10025745.g, Lus10038897.g, Lus10001642.g, Lus10001852.g, Lus10020159.g, Lus10009569.g, Lus10040941.g, Lus10031727.g, Lus10006888.g,
Lus10007764.g, Lus10027253.g, Lus10014996.g, Lus10034094.g, Lus10030376.g, Lus10033652.g, Lus10033825.g, Lus10031624.g, Lus10011290.g, Lus10018699.g, Lus10008796.g, Lus10035389.g, Lus10036387.g, Lus10022387.g, Lus10015292.g, Lus10010090.g, Lus10024160.g, Lus10022521.g, Lus10013332.g, Lus10037454.g, Lus10026397.g, Lus10020301.g, Lus10042214.g, Lus10011169.g, Lus10025514.g,
Lus10041039.g, Lus10021542.g, Lus10042491.g, Lus10013316.g, Lus10023491.g, Lus10026222.g, Lus10027744.g, Lus10017333.g, Lus10016331.g, Lus10014125.g, Lus10032473.g, Lus10042042.g, Lus10036726.g, Lus10036877.g, Lus10029336.g, Lus10033160.g, Lus10008574.g, Lus10028555.g, Lus10035649.g, Lus10020543.g, Lus10005145.g, Lus10007865.g, Lus10005253.g, Lus10021281.g, Lus10040261.g,
Lus10018696.g, Lus10015572.g, Lus10041071.g, Lus10028036.g, Lus10022303.g, Lus10005949.g, Lus10012192.g, Lus10033715.g, Lus10012743.g, Lus10037448.g, Lus10001818.g, Lus10000981.g, Lus10005629.g, Lus10013436.g, Lus10030896.g, Lus10003943.g, Lus10009598.g, Lus10040898.g, Lus10022545.g, Lus10011306.g, Lus10038541.g, Lus10006785.g, Lus10032947.g, Lus10012211.g, Lus10028169.g,
Lus10026342.g, Lus10021465.g, Lus10032297.g, Lus10034489.g, Lus10020218.g, Lus10024542.g, Lus10011227.g, Lus10025270.g, Lus10004478.g, Lus10001429.g, Lus10043300.g, Lus10033546.g, Lus10033106.g, Lus10024097.g, Lus10039775.g, Lus10004021.g, Lus10019741.g, Lus10017209.g, Lus10043153.g, Lus10008251.g, Lus10003742.g, Lus10042102.g, Lus10036348.g, Lus10011136.g, Lus10017688.g,
Lus10026798.g, Lus10017655.g, Lus10035876.g, Lus10007899.g, Lus10033208.g, Lus10028207.g, Lus10024797.g, Lus10002767.g, Lus10036063.g, Lus10023902.g, Lus10009272.g, Lus10007137.g, Lus10026410.g, Lus10003811.g, Lus10016747.g, Lus10037134.g, Lus10011930.g, Lus10031384.g, Lus10034626.g, Lus10031675.g, Lus10038012.g, Lus10039806.g, Lus10006321.g, Lus10002029.g, Lus10032100.g,
Lus10029591.g, Lus10007578.g, Lus10012839.g, Lus10041722.g, Lus10020855.g, Lus10032150.g, Lus10005259.g, Lus10036145.g, Lus10002051.g, Lus10035779.g, Lus10043294.g, Lus10018491.g, Lus10017163.g, Lus10009458.g, Lus10030996.g, Lus10024644.g, Lus10025153.g, Lus10041497.g, Lus10017647.g, Lus10031336.g, Lus10036916.g, Lus10008114.g, Lus10011897.g, Lus10004873.g, Lus10013091.g,
Lus10022517.g, Lus10025949.g, Lus10017999.g, Lus10018728.g, Lus10042011.g, Lus10008425.g, Lus10024598.g, Lus10033420.g, Lus10012033.g, Lus10009588.g, Lus10017117.g, Lus10029620.g, Lus10040587.g, Lus10028356.g, Lus10034112.g, Lus10018771.g, Lus10020907.g, Lus10041387.g, Lus10027391.g, Lus10028662.g, Lus10002212.g, Lus10036319.g, Lus10038001.g, Lus10032370.g, Lus10012062.g,
Lus10009955.g, Lus10013806.g, Lus10029997.g, Lus10003872.g, Lus10025985.g, Lus10018921.g, Lus10022048.g, Lus10021919.g, Lus10022914.g, Lus10017896.g, Lus10037986.g, Lus10034514.g, Lus10004466.g, Lus10031394.g, Lus10014441.g, Lus10015854.g, Lus10012664.g, Lus10021019.g, Lus10007159.g, Lus10005316.g, Lus10026742.g, Lus10018548.g, Lus10027219.g, Lus10039834.g, Lus10007177.g,
Lus10017229.g, Lus10027342.g, Lus10009254.g, Lus10016630.g, Lus10029853.g, Lus10008139.g, Lus10020240.g, Lus10031326.g, Lus10014766.g, Lus10042818.g, Lus10042873.g, Lus10039074.g, Lus10009861.g, Lus10040928.g, Lus10021515.g, Lus10032819.g, Lus10026564.g, Lus10014374.g, Lus10011289.g, Lus10023775.g, Lus10032776.g, Lus10020380.g, Lus10023703.g, Lus10013437.g, Lus10013991.g,
Lus10016607.g, Lus10021470.g, Lus10010238.g, Lus10000798.g, Lus10016741.g, Lus10024695.g, Lus10035865.g, Lus10003524.g, Lus10006349.g, Lus10033691.g, Lus10006685.g, Lus10002918.g, Lus10004501.g, Lus10019854.g, Lus10015657.g, Lus10004694.g, Lus10026568.g, Lus10003378.g, Lus10012911.g, Lus10025694.g, Lus10024074.g, Lus10014025.g, Lus10043438.g, Lus10021389.g, Lus10015936.g,
Lus10030687.g, Lus10037340.g, Lus10003861.g, Lus10029242.g, Lus10010410.g, Lus10043224.g, Lus10007775.g, Lus10017864.g, Lus10015552.g, Lus10039727.g, Lus10016163.g, Lus10027289.g, Lus10019578.g, Lus10025668.g, Lus10025454.g, Lus10011665.g, Lus10004404.g, Lus10021985.g, Lus10013330.g, Lus10015702.g, Lus10013657.g, Lus10005333.g, Lus10030552.g, Lus10040653.g, Lus10001870.g,
Lus10017082.g, Lus10012908.g, Lus10003448.g, Lus10010406.g, Lus10015962.g, Lus10012993.g, Lus10000822.g, Lus10022463.g, Lus10038407.g, Lus10017948.g, Lus10016022.g, Lus10039019.g, Lus10042883.g, Lus10011715.g, Lus10006485.g, Lus10019272.g, Lus10030365.g, Lus10036085.g, Lus10030095.g, Lus10029432.g, Lus10014607.g, Lus10031756.g, Lus10013696.g, Lus10024682.g, Lus10025203.g,
Lus10000779.g, Lus10039599.g, Lus10042584.g, Lus10034178.g, Lus10018664.g, Lus10004612.g, Lus10029227.g, Lus10030861.g, Lus10021364.g, Lus10005061.g, Lus10001289.g, Lus10023859.g, Lus10033777.g, Lus10002982.g, Lus10008801.g, Lus10027818.g, Lus10029624.g, Lus10002464.g, Lus10021965.g, Lus10025995.g, Lus10034480.g, Lus10006430.g, Lus10013719.g, Lus10032764.g, Lus10025209.g,
Lus10040370.g, Lus10027783.g, Lus10005990.g, Lus10020883.g, Lus10026479.g, Lus10034517.g, Lus10018848.g, Lus10012946.g, Lus10002578.g, Lus10030826.g, Lus10039255.g, Lus10025834.g, Lus10002138.g, Lus10037544.g, Lus10010460.g, Lus10033228.g, Lus10025217.g, Lus10009247.g, Lus10021903.g, Lus10031793.g, Lus10001722.g, Lus10010291.g, Lus10013656.g, Lus10031180.g, Lus10011299.g,
Lus10016276.g, Lus10019612.g, Lus10035441.g, Lus10014470.g, Lus10031069.g, Lus10034881.g, Lus10017330.g, Lus10037579.g, Lus10006838.g, Lus10024083.g, Lus10008988.g, Lus10026987.g, Lus10028236.g, Lus10005198.g, Lus10012141.g, Lus10010510.g, Lus10008170.g, Lus10040309.g, Lus10009093.g, Lus10035477.g, Lus10021292.g, Lus10019976.g, Lus10027078.g, Lus10027964.g, Lus10035889.g,
Lus10025173.g, Lus10026731.g, Lus10001830.g, Lus10009022.g, Lus10019247.g, Lus10022985.g, Lus10042385.g, Lus10030659.g, Lus10025232.g, Lus10011994.g, Lus10042789.g, Lus10006847.g, Lus10003661.g, Lus10021380.g, Lus10041037.g, Lus10027837.g, Lus10043378.g, Lus10040110.g, Lus10024322.g, Lus10020462.g, Lus10021481.g, Lus10033387.g, Lus10026005.g, Lus10020515.g, Lus10013874.g,
Lus10034012.g, Lus10003257.g, Lus10026361.g, Lus10012294.g, Lus10025163.g, Lus10034156.g, Lus10030289.g, Lus10005880.g, Lus10038494.g, Lus10037755.g, Lus10002267.g, Lus10042139.g, Lus10041070.g, Lus10006607.g, Lus10022453.g, Lus10021567.g, Lus10016208.g, Lus10021137.g, Lus10009685.g, Lus10026275.g, Lus10018819.g, Lus10016294.g, Lus10037267.g, Lus10015896.g, Lus10006172.g,
Lus10035637.g, Lus10008488.g, Lus10012593.g, Lus10029962.g, Lus10035173.g, Lus10008666.g, Lus10008684.g, Lus10036406.g, Lus10013500.g, Lus10040197.g, Lus10027457.g, Lus10042127.g, Lus10011549.g, Lus10017768.g, Lus10041147.g, Lus10011078.g, Lus10013932.g, Lus10013841.g, Lus10021075.g, Lus10011100.g, Lus10028983.g, Lus10041680.g, Lus10030666.g, Lus10007616.g, Lus10027031.g,
Lus10033702.g, Lus10003513.g, Lus10024890.g, Lus10019817.g, Lus10004977.g, Lus10034786.g, Lus10032954.g, Lus10027458.g, Lus10035199.g, Lus10003601.g, Lus10017051.g, Lus10001621.g, Lus10037449.g, Lus10025436.g, Lus10013968.g, Lus10035791.g, Lus10012310.g, Lus10018439.g, Lus10007918.g, Lus10027802.g, Lus10003168.g, Lus10004113.g, Lus10009207.g, Lus10043016.g, Lus10038684.g,
Lus10014039.g, Lus10021538.g, Lus10005175.g, Lus10025963.g, Lus10015392.g, Lus10003519.g, Lus10029567.g, Lus10004642.g, Lus10022752.g, Lus10031259.g, Lus10039162.g, Lus10042201.g, Lus10005048.g, Lus10029574.g, Lus10042847.g, Lus10040518.g, Lus10002345.g, Lus10021572.g, Lus10036893.g, Lus10004547.g, Lus10013948.g, Lus10001593.g, Lus10027393.g, Lus10043463.g, Lus10007940.g,
Lus10035174.g, Lus10005421.g, Lus10020903.g, Lus10002858.g, Lus10012804.g, Lus10013275.g, Lus10039028.g, Lus10019326.g, Lus10009987.g, Lus10026672.g, Lus10000444.g, Lus10037965.g, Lus10036054.g, Lus10039521.g, Lus10024496.g, Lus10009670.g, Lus10024879.g, Lus10021196.g, Lus10002839.g, Lus10003154.g, Lus10019285.g, Lus10017207.g, Lus10000262.g, Lus10031498.g, Lus10029761.g,
Lus10042067.g, Lus10038841.g, Lus10021316.g, Lus10027460.g, Lus10003628.g, Lus10017532.g, Lus10007032.g, Lus10031005.g, Lus10014002.g, Lus10042525.g, Lus10037470.g, Lus10006433.g, Lus10039840.g, Lus10029420.g, Lus10015411.g, Lus10038260.g, Lus10032955.g, Lus10033470.g, Lus10041628.g, Lus10027510.g, Lus10014198.g, Lus10017081.g, Lus10018105.g, Lus10027429.g, Lus10027848.g,
Lus10001677.g, Lus10015847.g, Lus10027966.g, Lus10034732.g, Lus10018840.g, Lus10042848.g, Lus10025112.g, Lus10009382.g, Lus10004965.g, Lus10034578.g, Lus10015905.g, Lus10026560.g, Lus10026369.g, Lus10028644.g, Lus10025877.g, Lus10024184.g, Lus10006786.g, Lus10015678.g, Lus10034030.g, Lus10032434.g, Lus10026505.g, Lus10011940.g, Lus10013908.g, Lus10016877.g, Lus10002012.g,
Lus10034975.g, Lus10020621.g, Lus10005436.g, Lus10028604.g, Lus10028705.g, Lus10027730.g, Lus10011580.g, Lus10005451.g, Lus10029270.g, Lus10005816.g, Lus10021525.g, Lus10010407.g, Lus10030484.g, Lus10027236.g, Lus10000560.g, Lus10004750.g, Lus10024862.g, Lus10016612.g, Lus10014375.g, Lus10032846.g, Lus10031947.g, Lus10035148.g, Lus10033749.g, Lus10027797.g, Lus10028559.g,
Lus10015676.g, Lus10034417.g, Lus10011060.g, Lus10010775.g, Lus10014266.g, Lus10039295.g, Lus10024078.g, Lus10041977.g, Lus10035109.g, Lus10000566.g, Lus10020213.g, Lus10032194.g, Lus10030553.g, Lus10043484.g, Lus10039815.g, Lus10000467.g, Lus10033108.g, Lus10006871.g, Lus10030771.g, Lus10014126.g, Lus10042340.g, Lus10020415.g, Lus10031060.g, Lus10040294.g, Lus10033370.g,
Lus10030696.g, Lus10030876.g, Lus10030878.g, Lus10032467.g, Lus10019651.g, Lus10038804.g, Lus10009883.g, Lus10022854.g, Lus10022595.g, Lus10038756.g, Lus10022217.g, Lus10016327.g, Lus10010092.g, Lus10000929.g, Lus10013333.g, Lus10037991.g, Lus10015504.g, Lus10031278.g, Lus10025878.g, Lus10024367.g, Lus10006381.g, Lus10009965.g, Lus10042437.g, Lus10032399.g, Lus10024888.g,
Lus10009586.g, Lus10031686.g, Lus10012282.g, Lus10036251.g, Lus10018689.g, Lus10012846.g, Lus10040506.g, Lus10030167.g, Lus10033447.g, Lus10035329.g, Lus10015302.g, Lus10037403.g, Lus10020311.g, Lus10022485.g, Lus10027798.g, Lus10003220.g, Lus10038205.g, Lus10004705.g, Lus10009353.g, Lus10037514.g, Lus10007244.g, Lus10008169.g, Lus10008893.g, Lus10008299.g, Lus10040781.g,
Lus10007762.g, Lus10035452.g, Lus10008524.g, Lus10033935.g, Lus10010682.g, Lus10039537.g, Lus10032280.g, Lus10034174.g, Lus10024312.g, Lus10006932.g, Lus10027839.g, Lus10014327.g, Lus10026242.g, Lus10028361.g, Lus10031754.g, Lus10010256.g, Lus10003635.g, Lus10013476.g, Lus10001977.g, Lus10025635.g, Lus10024430.g, Lus10024502.g, Lus10008255.g, Lus10000684.g, Lus10007218.g,
Lus10029339.g, Lus10036368.g, Lus10031317.g, Lus10017776.g, Lus10040634.g, Lus10021412.g, Lus10029142.g, Lus10026414.g, Lus10010497.g, Lus10000495.g, Lus10000646.g, Lus10012183.g, Lus10023868.g, Lus10034492.g, Lus10018726.g, Lus10017664.g, Lus10016101.g, Lus10012552.g, Lus10012227.g, Lus10002503.g, Lus10005593.g, Lus10031377.g, Lus10019170.g, Lus10007316.g, Lus10005768.g,
Lus10027986.g, Lus10012149.g, Lus10028284.g, Lus10002186.g, Lus10023317.g, Lus10034270.g, Lus10014506.g, Lus10005228.g, Lus10036379.g, Lus10014853.g, Lus10018475.g, Lus10040512.g, Lus10018402.g, Lus10025237.g, Lus10009406.g, Lus10030640.g, Lus10005484.g, Lus10007490.g, Lus10027161.g, Lus10007963.g, Lus10011176.g, Lus10026608.g, Lus10026695.g, Lus10033591.g, Lus10033214.g,
Lus10038412.g, Lus10005667.g, Lus10037172.g, Lus10041267.g, Lus10017841.g, Lus10023345.g, Lus10011567.g, Lus10011185.g, Lus10027998.g, Lus10021746.g, Lus10037574.g, Lus10011869.g, Lus10006042.g, Lus10037373.g, Lus10017326.g, Lus10028447.g, Lus10032817.g, Lus10009169.g, Lus10030437.g, Lus10000340.g, Lus10038180.g, Lus10014270.g, Lus10040821.g, Lus10013956.g, Lus10008357.g,
Lus10018806.g, Lus10035466.g, Lus10042082.g, Lus10037115.g, Lus10017817.g, Lus10033242.g, Lus10039065.g, Lus10030740.g, Lus10005989.g, Lus10013506.g, Lus10001493.g, Lus10003098.g, Lus10009928.g, Lus10010598.g, Lus10017397.g, Lus10019325.g, Lus10019763.g, Lus10017860.g, Lus10013159.g, Lus10030477.g, Lus10036800.g, Lus10031473.g, Lus10006101.g, Lus10018496.g, Lus10016147.g,
Lus10009462.g, Lus10027231.g, Lus10037643.g, Lus10009611.g, Lus10029646.g, Lus10030029.g, Lus10018178.g, Lus10033293.g, Lus10027823.g, Lus10025111.g, Lus10040352.g, Lus10025116.g, Lus10010187.g, Lus10010536.g, Lus10035463.g, Lus10022640.g, Lus10011371.g, Lus10019077.g, Lus10015493.g, Lus10036339.g, Lus10019235.g, Lus10019538.g, Lus10001761.g, Lus10022798.g, Lus10002774.g,
Lus10024591.g, Lus10018533.g, Lus10021283.g, Lus10042318.g, Lus10034216.g, Lus10036502.g, Lus10009639.g, Lus10031409.g, Lus10017737.g, Lus10006900.g, Lus10007101.g, Lus10028879.g, Lus10021241.g, Lus10018043.g, Lus10029287.g, Lus10038165.g, Lus10015724.g, Lus10011016.g, Lus10025853.g, Lus10025423.g, Lus10033493.g, Lus10036704.g, Lus10025820.g, Lus10043041.g, Lus10042407.g,
Lus10004054.g, Lus10035863.g, Lus10041498.g, Lus10019028.g, Lus10034290.g, Lus10020018.g, Lus10000075.g, Lus10021319.g, Lus10001617.g, Lus10036611.g, Lus10001862.g, Lus10042442.g, Lus10042287.g, Lus10001318.g, Lus10037242.g, Lus10016821.g, Lus10039180.g, Lus10012246.g, Lus10014213.g, Lus10031953.g, Lus10003164.g, Lus10041899.g, Lus10024098.g, Lus10007975.g, Lus10038128.g,
Lus10032003.g, Lus10005966.g, Lus10023114.g, Lus10021783.g, Lus10041467.g, Lus10020055.g, Lus10027552.g, Lus10009339.g, Lus10001644.g, Lus10039880.g, Lus10019508.g, Lus10024499.g, Lus10027042.g, Lus10017409.g, Lus10007867.g, Lus10003820.g, Lus10037256.g, Lus10026034.g, Lus10016235.g, Lus10014994.g, Lus10000061.g, Lus10020370.g, Lus10012647.g, Lus10038844.g, Lus10042356.g,
Lus10035332.g, Lus10009832.g, Lus10037428.g, Lus10042494.g, Lus10006912.g, Lus10011501.g, Lus10009270.g, Lus10016413.g, Lus10010290.g, Lus10043445.g, Lus10028180.g, Lus10030970.g, Lus10009244.g, Lus10042431.g, Lus10031808.g, Lus10022352.g, Lus10018631.g, Lus10006272.g, Lus10042679.g, Lus10007924.g, Lus10041980.g, Lus10019684.g, Lus10017094.g, Lus10041507.g, Lus10021710.g,
Lus10006177.g, Lus10040128.g, Lus10033222.g, Lus10001952.g, Lus10003349.g, Lus10043415.g, Lus10016921.g, Lus10028182.g, Lus10020226.g, Lus10016131.g, Lus10004412.g, Lus10032365.g, Lus10040222.g, Lus10016980.g, Lus10014635.g, Lus10012082.g, Lus10016515.g, Lus10017189.g, Lus10017225.g, Lus10043279.g, Lus10011406.g, Lus10022933.g, Lus10024052.g, Lus10010102.g, Lus10014574.g,
Lus10034894.g, Lus10020571.g, Lus10012995.g, Lus10023673.g, Lus10001970.g, Lus10039568.g, Lus10036691.g, Lus10030494.g, Lus10022759.g, Lus10014199.g, Lus10003837.g, Lus10007581.g, Lus10005394.g, Lus10042822.g, Lus10013867.g, Lus10035629.g, Lus10017598.g, Lus10002801.g, Lus10006084.g, Lus10032594.g, Lus10017001.g, Lus10039473.g, Lus10018777.g, Lus10039119.g, Lus10021231.g,
Lus10031678.g, Lus10012229.g, Lus10038045.g, Lus10003123.g, Lus10023409.g, Lus10028806.g, Lus10026260.g, Lus10000924.g, Lus10015019.g, Lus10030982.g, Lus10032674.g, Lus10019946.g, Lus10037556.g, Lus10041377.g, Lus10037255.g, Lus10010442.g, Lus10012240.g, Lus10022167.g, Lus10027403.g, Lus10030421.g, Lus10031491.g, Lus10025421.g, Lus10019985.g, Lus10042286.g, Lus10033923.g,
Lus10014356.g, Lus10007303.g, Lus10025526.g, Lus10017045.g, Lus10009887.g, Lus10010765.g, Lus10020550.g, Lus10035338.g, Lus10038032.g, Lus10021159.g, Lus10036523.g, Lus10037009.g, Lus10006404.g, Lus10023814.g, Lus10002407.g, Lus10029229.g, Lus10009338.g, Lus10028682.g, Lus10040476.g, Lus10000953.g, Lus10026263.g, Lus10029748.g, Lus10037577.g, Lus10035349.g, Lus10037249.g,
Lus10010182.g, Lus10012527.g, Lus10040872.g, Lus10017920.g, Lus10017091.g, Lus10031989.g, Lus10033729.g, Lus10020745.g, Lus10014736.g, Lus10028985.g, Lus10036275.g, Lus10009478.g, Lus10038866.g, Lus10009891.g, Lus10003229.g, Lus10041483.g, Lus10023390.g, Lus10026671.g, Lus10009172.g, Lus10039170.g, Lus10008702.g, Lus10033550.g, Lus10031521.g, Lus10042219.g, Lus10031809.g,
Lus10007214.g, Lus10034252.g, Lus10006987.g, Lus10042231.g, Lus10014260.g, Lus10036469.g, Lus10015203.g, Lus10026579.g, Lus10022607.g, Lus10007840.g, Lus10035239.g, Lus10017480.g, Lus10005538.g, Lus10003694.g, Lus10013716.g, Lus10033753.g, Lus10023856.g, Lus10010352.g, Lus10020862.g, Lus10004483.g, Lus10025010.g, Lus10013388.g, Lus10031083.g, Lus10023379.g, Lus10028898.g,
Lus10033966.g, Lus10020950.g, Lus10000985.g, Lus10012172.g, Lus10005410.g, Lus10022500.g, Lus10011237.g, Lus10017478.g, Lus10031333.g, Lus10038755.g, Lus10006801.g, Lus10040955.g, Lus10028827.g, Lus10002323.g, Lus10033583.g, Lus10025325.g, Lus10026769.g, Lus10036247.g, Lus10003771.g, Lus10024865.g, Lus10017483.g, Lus10006424.g, Lus10012537.g, Lus10028221.g, Lus10017430.g,
Lus10018421.g, Lus10009954.g, Lus10010108.g, Lus10002848.g, Lus10036481.g, Lus10033012.g, Lus10040082.g, Lus10005400.g, Lus10012209.g, Lus10005610.g, Lus10026095.g, Lus10023946.g, Lus10032336.g, Lus10033565.g, Lus10007422.g, Lus10015482.g, Lus10036647.g, Lus10038923.g, Lus10026938.g, Lus10026429.g, Lus10028428.g, Lus10036565.g, Lus10031356.g, Lus10030128.g, Lus10016750.g,
Lus10032416.g, Lus10012791.g, Lus10028754.g, Lus10033077.g, Lus10007570.g, Lus10020548.g, Lus10016176.g, Lus10009851.g, Lus10011504.g, Lus10026998.g, Lus10025395.g, Lus10030260.g, Lus10028503.g, Lus10014941.g, Lus10030250.g, Lus10020149.g, Lus10022689.g, Lus10002621.g, Lus10040049.g, Lus10024987.g, Lus10016364.g, Lus10040700.g, Lus10009956.g, Lus10020886.g, Lus10039836.g,
Lus10010890.g, Lus10020792.g, Lus10000361.g, Lus10041419.g, Lus10017988.g, Lus10043070.g, Lus10029216.g, Lus10003330.g, Lus10006351.g, Lus10003078.g, Lus10026141.g, Lus10001736.g, Lus10036828.g, Lus10039173.g, Lus10030455.g, Lus10010027.g, Lus10018053.g, Lus10005572.g, Lus10041523.g, Lus10008015.g, Lus10005124.g, Lus10004543.g, Lus10028443.g, Lus10041591.g, Lus10021064.g,
Lus10000658.g, Lus10011332.g, Lus10006176.g, Lus10006396.g, Lus10020832.g, Lus10025222.g, Lus10027145.g, Lus10033085.g, Lus10036881.g, Lus10000258.g, Lus10006029.g, Lus10042982.g, Lus10001580.g, Lus10004643.g, Lus10018094.g, Lus10037145.g, Lus10038643.g, Lus10031003.g, Lus10040471.g, Lus10042833.g, Lus10000563.g, Lus10002716.g, Lus10037816.g, Lus10023440.g, Lus10038281.g,
Lus10015406.g, Lus10030044.g, Lus10032291.g, Lus10017991.g, Lus10002707.g, Lus10031587.g, Lus10022032.g, Lus10030918.g, Lus10021474.g, Lus10010224.g, Lus10015599.g, Lus10035076.g, Lus10027764.g, Lus10029657.g, Lus10041659.g, Lus10013864.g, Lus10007079.g, Lus10040348.g, Lus10035343.g, Lus10009308.g, Lus10014751.g, Lus10033472.g, Lus10004879.g, Lus10036990.g, Lus10019021.g,
Lus10018169.g, Lus10004539.g, Lus10002489.g, Lus10032613.g, Lus10028801.g, Lus10007692.g, Lus10008734.g, Lus10031934.g, Lus10023015.g, Lus10034374.g, Lus10039878.g, Lus10006521.g, Lus10040170.g, Lus10026399.g, Lus10037450.g, Lus10041607.g, Lus10020761.g, Lus10043475.g, Lus10010594.g, Lus10005692.g, Lus10022910.g, Lus10031300.g, Lus10002209.g, Lus10013292.g, Lus10002756.g,
Lus10012283.g, Lus10009622.g, Lus10030890.g, Lus10012645.g, Lus10009863.g, Lus10021840.g, Lus10021967.g, Lus10024273.g, Lus10041216.g, Lus10010025.g, Lus10018490.g, Lus10005408.g, Lus10042258.g, Lus10021131.g, Lus10026525.g, Lus10029863.g, Lus10028329.g, Lus10000813.g, Lus10027111.g, Lus10004847.g, Lus10037738.g, Lus10040611.g, Lus10013588.g, Lus10003949.g, Lus10025396.g,
Lus10016757.g, Lus10009892.g, Lus10039561.g, Lus10040182.g, Lus10030708.g, Lus10041471.g, Lus10020873.g, Lus10024884.g, Lus10037760.g, Lus10021113.g, Lus10032077.g, Lus10022405.g, Lus10041066.g, Lus10027725.g, Lus10036556.g, Lus10004581.g, Lus10029672.g, Lus10034040.g, Lus10016032.g, Lus10004553.g, Lus10027549.g, Lus10010945.g, Lus10011207.g, Lus10009869.g, Lus10027987.g,
Lus10021935.g, Lus10023757.g, Lus10037947.g, Lus10013983.g, Lus10033449.g, Lus10036206.g, Lus10030523.g, Lus10025149.g, Lus10000093.g, Lus10017604.g, Lus10015071.g, Lus10018284.g, Lus10016055.g, Lus10025902.g, Lus10010617.g, Lus10027415.g, Lus10037404.g, Lus10023742.g, Lus10034243.g, Lus10042155.g, Lus10010335.g, Lus10027537.g, Lus10005296.g, Lus10028962.g, Lus10033974.g,
Lus10010205.g, Lus10033508.g, Lus10016420.g, Lus10013949.g, Lus10013510.g, Lus10038961.g, Lus10015282.g, Lus10009336.g, Lus10004217.g, Lus10025001.g, Lus10014155.g, Lus10031288.g, Lus10031267.g, Lus10040985.g, Lus10000183.g, Lus10040650.g, Lus10037919.g, Lus10037896.g, Lus10025739.g, Lus10009039.g, Lus10038154.g, Lus10041258.g, Lus10016892.g, Lus10038642.g, Lus10002677.g,
Lus10004070.g, Lus10010244.g, Lus10008345.g, Lus10005490.g, Lus10007483.g, Lus10007164.g, Lus10009054.g, Lus10023286.g, Lus10009813.g, Lus10022520.g, Lus10035402.g, Lus10034429.g, Lus10037299.g, Lus10030625.g, Lus10033357.g, Lus10000555.g, Lus10006788.g, Lus10042111.g, Lus10013353.g, Lus10042393.g, Lus10010857.g, Lus10021518.g, Lus10035653.g, Lus10030364.g, Lus10000853.g,
Lus10041953.g, Lus10011232.g, Lus10026052.g, Lus10035559.g, Lus10016647.g, Lus10009007.g, Lus10030242.g, Lus10037259.g, Lus10043136.g, Lus10017628.g, Lus10029344.g, Lus10038042.g, Lus10001672.g, Lus10017194.g, Lus10041064.g, Lus10019075.g, Lus10035394.g, Lus10015272.g, Lus10022309.g, Lus10015167.g, Lus10006109.g, Lus10039752.g, Lus10036708.g, Lus10028193.g, Lus10020777.g,
Lus10037685.g, Lus10002645.g, Lus10024164.g, Lus10043479.g, Lus10022817.g, Lus10040600.g, Lus10008781.g, Lus10009500.g, Lus10031249.g, Lus10016855.g, Lus10001760.g, Lus10018941.g, Lus10027295.g, Lus10029677.g, Lus10030535.g, Lus10031306.g, Lus10000315.g, Lus10008189.g, Lus10000704.g, Lus10002266.g, Lus10041250.g, Lus10011824.g, Lus10022621.g, Lus10016804.g, Lus10029987.g,
Lus10036231.g, Lus10004631.g, Lus10000757.g, Lus10024859.g, Lus10000777.g, Lus10033287.g, Lus10016281.g, Lus10001073.g, Lus10034485.g, Lus10013251.g, Lus10002698.g, Lus10036340.g, Lus10000405.g, Lus10002534.g, Lus10014783.g, Lus10030076.g, Lus10013012.g, Lus10026674.g, Lus10002166.g, Lus10021747.g, Lus10001633.g, Lus10031847.g, Lus10027175.g, Lus10021832.g, Lus10042636.g,
Lus10022291.g, Lus10036677.g, Lus10009839.g, Lus10005715.g, Lus10038255.g, Lus10015993.g, Lus10037890.g, Lus10028922.g, Lus10037922.g, Lus10024376.g, Lus10035301.g, Lus10018523.g, Lus10041470.g, Lus10022412.g, Lus10023637.g, Lus10003284.g, Lus10031497.g, Lus10001662.g, Lus10015555.g, Lus10001838.g, Lus10039875.g, Lus10039404.g, Lus10013323.g, Lus10040525.g, Lus10017960.g,
Lus10022909.g, Lus10014677.g, Lus10022618.g, Lus10012529.g, Lus10011550.g, Lus10032453.g, Lus10025384.g, Lus10031641.g, Lus10023830.g, Lus10020364.g, Lus10013451.g, Lus10003938.g, Lus10001656.g, Lus10038817.g, Lus10027492.g, Lus10035060.g, Lus10040627.g, Lus10025267.g, Lus10008076.g, Lus10009139.g, Lus10004442.g, Lus10013955.g, Lus10025603.g, Lus10032260.g, Lus10036461.g,
Lus10013152.g, Lus10037153.g, Lus10034072.g, Lus10002940.g, Lus10034744.g, Lus10002608.g, Lus10038779.g, Lus10014211.g, Lus10006344.g, Lus10033978.g, Lus10039278.g, Lus10013376.g, Lus10009657.g, Lus10010276.g, Lus10006874.g, Lus10012114.g, Lus10001899.g, Lus10039340.g, Lus10025953.g, Lus10006364.g, Lus10038970.g, Lus10005241.g, Lus10018479.g, Lus10007885.g, Lus10008261.g,
Lus10007445.g, Lus10001360.g, Lus10009309.g, Lus10027286.g, Lus10042839.g, Lus10011569.g, Lus10007220.g, Lus10007757.g, Lus10038023.g, Lus10015315.g, Lus10013344.g, Lus10022890.g, Lus10018732.g, Lus10005904.g, Lus10011760.g, Lus10020851.g, Lus10022631.g, Lus10031481.g, Lus10032388.g, Lus10018788.g, Lus10012122.g, Lus10013169.g, Lus10034180.g, Lus10019942.g, Lus10034471.g,
Lus10020426.g, Lus10014852.g, Lus10014088.g, Lus10007850.g, Lus10001333.g, Lus10017096.g, Lus10019798.g, Lus10031781.g, Lus10032753.g, Lus10035405.g, Lus10017406.g, Lus10025430.g, Lus10016236.g, Lus10010573.g, Lus10028822.g, Lus10004610.g, Lus10015431.g, Lus10040142.g, Lus10022767.g, Lus10012021.g, Lus10012434.g, Lus10030743.g, Lus10003516.g, Lus10039884.g, Lus10040005.g,
Lus10040685.g, Lus10028459.g, Lus10038497.g, Lus10017177.g, Lus10038505.g, Lus10022344.g, Lus10022918.g, Lus10000775.g, Lus10027621.g, Lus10009147.g, Lus10032222.g, Lus10020680.g, Lus10038489.g, Lus10040970.g, Lus10030034.g, Lus10026271.g, Lus10018952.g, Lus10039486.g, Lus10001934.g, Lus10005039.g, Lus10004249.g, Lus10026313.g, Lus10024040.g, Lus10021812.g, Lus10021665.g,
Lus10014703.g, Lus10018242.g, Lus10038410.g, Lus10022206.g, Lus10005678.g, Lus10028002.g, Lus10012794.g, Lus10006443.g, Lus10007971.g, Lus10017709.g, Lus10007180.g, Lus10036931.g, Lus10038490.g, Lus10028896.g, Lus10002315.g, Lus10017616.g, Lus10042614.g, Lus10000466.g, Lus10036549.g, Lus10035288.g, Lus10002643.g, Lus10042177.g, Lus10041077.g, Lus10024095.g, Lus10015548.g,
Lus10016167.g, Lus10043142.g, Lus10035365.g, Lus10020579.g, Lus10016194.g, Lus10018987.g, Lus10026762.g, Lus10013773.g, Lus10031231.g, Lus10042646.g, Lus10034747.g, Lus10025887.g, Lus10013856.g, Lus10011854.g, Lus10039719.g, Lus10015268.g, Lus10038435.g, Lus10004193.g, Lus10042457.g, Lus10031811.g, Lus10011655.g, Lus10033947.g, Lus10029232.g, Lus10012877.g, Lus10034799.g,
Lus10007619.g, Lus10035825.g, Lus10007709.g, Lus10005069.g, Lus10029665.g, Lus10004931.g, Lus10010541.g, Lus10014152.g, Lus10030232.g, Lus10016559.g, Lus10026395.g, Lus10025680.g, Lus10041981.g, Lus10015903.g, Lus10002183.g, Lus10028302.g, Lus10010409.g, Lus10038893.g, Lus10020781.g, Lus10040200.g, Lus10003051.g, Lus10005384.g, Lus10004861.g, Lus10000987.g, Lus10039457.g
